Menaquinone biosynthesis in Caryophanon tenue

Class: Quinol/quinone metabolism. Proteins placed by automatic annotation (unreviewed entries).

Sub-pathway: menaquinol from 1,4-dihydroxy-2-naphthoate
Step 1 of 2: 1,4-dihydroxy-2-naphthoate polyprenyltransferase (EC 2.5.1.74). Genes: menA (A6M13_10680, A0A1C0YKQ3)
  an all-trans-polyprenyl diphosphate + 1,4-dihydroxy-2-naphthoate + H(+) = a 2-demethylmenaquinol + CO2 + diphosphate [RHEA:26478]
Step 2 of 2: demethylmenaquinone methyltransferase (EC 2.1.1.163). Genes: menG (A6M13_07395, A0A1C0Y506)
  a 2-demethylmenaquinol + S-adenosyl-L-methionine = a menaquinol + S-adenosyl-L-homocysteine + H(+) [RHEA:42640]

Not placed at a step:
Member: o-succinylbenzoate--CoA ligase (EC 6.2.1.26). Genes: menE (A6M13_00040, A0A1C0YNK7)
  2-succinylbenzoate + ATP + CoA = 2-succinylbenzoyl-CoA + AMP + diphosphate [RHEA:17009]
Member: 2-succinyl-5-enolpyruvyl-6-hydroxy-3-cyclohexene-1-carboxylic-acid synthase (EC 2.2.1.9). Genes: menD (A6M13_00025, A0A1C0YM93)
  isochorismate + 2-oxoglutarate + H(+) = 5-enolpyruvoyl-6-hydroxy-2-succinyl-cyclohex-3-ene-1-carboxylate + CO2 [RHEA:25593]
Member: 2-succinyl-6-hydroxy-2,4-cyclohexadiene-1-carboxylate synthase (EC 4.2.99.20). Genes: menH (A6M13_00030, A0A1C0YMC7)
  5-enolpyruvoyl-6-hydroxy-2-succinyl-cyclohex-3-ene-1-carboxylate = (1R,6R)-6-hydroxy-2-succinyl-cyclohexa-2,4-diene-1-carboxylate + pyruvate [RHEA:25597]
Member: 1,4-dihydroxy-2-naphthoyl-CoA synthase (EC 4.1.3.36). Genes: menB (A6M13_00035, A0A1C0YM78)
  2-succinylbenzoyl-CoA + H(+) = 1,4-dihydroxy-2-naphthoyl-CoA + H2O [RHEA:26562]
Other members. Genes: A6M13_15250 (A0A1C0YBH8)
